One subsystem of AGORA2 Paeniclostridium sordellii UMC4404, a genome-scale metabolic model of Paeniclostridium sordellii UMC4404, version 2.01: 4 reactions and 5 genes.
Reactions are grouped by the subsystem they have in other AGORA2 strains.

1. Dimethylallyltranstransferase, EC 2.5.1.1
   Dimethylallyl diphosphate + Isopentenyl diphosphate -> Geranyl diphosphate + Diphosphate  (cytoplasm)
   Genes: unknown genes and Paeniclostridium_sordellii_UMC4404__.RAST.CDS.2353

2. Geranyltranstransferase, EC 2.5.1.10
   Geranyl diphosphate + Isopentenyl diphosphate -> Farnesyl diphosphate + Diphosphate  (cytoplasm)
   Genes: Paeniclostridium_sordellii_UMC4404__.RAST.CDS.2353 and unknown genes

3. Farnesyltranstransferase, EC 2.5.1.29
   Farnesyl diphosphate + Isopentenyl diphosphate -> 2-trans,6-trans,10-trans-geranylgeranyl diphosphate(3-) + Diphosphate  (cytoplasm)
   Genes: Paeniclostridium_sordellii_UMC4404__.RAST.CDS.2773 or Paeniclostridium_sordellii_UMC4404__.RAST.CDS.2847

4. Farnesyltranstransferase (Trans, Trans, Cis-Geranylgeranyl Diphosphate-Generating), EC 2.5.1.-
   Farnesyl diphosphate + Isopentenyl diphosphate -> Diphosphate + trans,trans,cis-Geranylgeranyl diphosphate  (cytoplasm)
   Genes: Paeniclostridium_sordellii_UMC4404__.RAST.CDS.2212 or Paeniclostridium_sordellii_UMC4404__.RAST.CDS.2629

Subsystem: Cholesterol metabolism